AGORA2 Eggerthella lenta Valencia: Phenylpropanoid biosynthesis
Organism: Eggerthella lenta Valencia
4 reactions and 2 genes.

1. Coniferyl aldehyde:NADP oxidoreductase
   Coniferaldehyde + H2O + NADP+ <-> Ferulate + 2 H+ + NADPH  (cytosol)
   Genes: Eggerthella_lenta_Valencia.CDS.517_CDS or Eggerthella_lenta_Valencia.CDS.517

2. Coniferyl aldehyde:NAD oxidoreductase
   Coniferaldehyde + H2O + NAD+ <-> Ferulate + 2 H+ + NADH  (cytosol)
   Genes: Eggerthella_lenta_Valencia.CDS.517 or Eggerthella_lenta_Valencia.CDS.517_CDS

3. sinapoyl aldehyde:NADP oxidoreductase
   H2O + NADP+ + Sinapaldehyde <-> 2 H+ + NADPH + Sinapate  (cytosol)
   Genes: Eggerthella_lenta_Valencia.CDS.517_CDS or Eggerthella_lenta_Valencia.CDS.517

4. sinapoyl aldehyde:NAD oxidoreductase
   H2O + NAD+ + Sinapaldehyde <-> 2 H+ + NADH + Sinapate  (cytosol)
   Genes: Eggerthella_lenta_Valencia.CDS.517 or Eggerthella_lenta_Valencia.CDS.517_CDS

Genes: Eggerthella_lenta_Valencia.CDS.517_CDS, Eggerthella_lenta_Valencia.CDS.517